Organism: Mycolicibacterium rhodesiae NBB3. Proteins placed by automatic annotation (unreviewed entries).

Member: apolipoprotein N-acyltransferase (EC 2.3.1.269). Genes: lnt (MycrhN_2784, G8RI23), lnt (MycrhN_4627, G8RQ40), lnt (MycrhN_5066, G8RVW1)
  N-terminal S-1,2-diacyl-sn-glyceryl-L-cysteinyl-[lipoprotein] + a glycerophospholipid = N-acyl-S-1,2-diacyl-sn-glyceryl-L-cysteinyl-[lipoprotein] + a 2-acyl-sn-glycero-3-phospholipid + H(+) [RHEA:48228]

Pathway: lipoprotein biosynthesis (N-acyl transfer) (protein modification) in Mycolicibacterium rhodesiae NBB3.
